Membrane bioenergetics in Gorillibacterium massiliense G5
Subsystem of EMBL GEMs Gorillibacterium massiliense G5, a genome-scale metabolic model of Gorillibacterium massiliense G5. It holds 3 reactions and 6 genes.
The model file names no subsystems; reactions are grouped by the subsystem or pathway that their identifiers have in BiGG, VMH, KEGG or MetaCyc, so a group may be only a fragment of its pathway.

1. FMN reductase  NADPH dependent
   FMN + H+ + NADPH -> NADP+ + Flavin mononucleotide reduced  (cytosol)
   Genes: WP_040951755.1

2. NADH dehydrogenase  Menaquinone 7  no proton
   H+ + NADH + Menaquinone 7 -> NAD+ + Menaquinol 7  (cytosol)
   Genes: WP_040951813.1 or WP_040952954.1

3. Nitrate reductase
   2 H+ [cytosol] + Nitrate [cytosol] + Menaquinol 7 [cytosol] -> H2O [cytosol] + Nitrite [cytosol] + 2 H+ [extracellular space] + Menaquinone 7 [cytosol]
   Genes: WP_040948809.1 and WP_052339213.1 and WP_081756669.1

Genes: WP_040951755.1, WP_040951813.1, WP_040952954.1, WP_040948809.1, WP_052339213.1, WP_081756669.1